Pyrimidine salvage in Neptuniibacter halophilus LMG 25378

Genome GCF_030295765.1 (Gammaproteobacteria); 6 of 11 orthologous groups present.

- SsnA, Cytosine deaminase (COG0402; EC 3.5.4.1): QUD59_RS15525 (WP_286238087.1, 426 aa)
  cytosine + H2O + H(+) = uracil + NH4(+)
- Upp, Uracil phosphoribosyltransferase (COG0035; EC 2.4.2.9): QUD59_RS18090 (WP_286238677.1, 208 aa)
  UMP + diphosphate = 5-phospho-alpha-D-ribose 1-diphosphate + uracil
- PyrR, Uracil phosphoribosyltransferase (COG2065; EC 2.4.2.9): QUD59_RS09510 (WP_286236685.1, 171 aa)
  UMP + diphosphate = 5-phospho-alpha-D-ribose 1-diphosphate + uracil
- DeoA, Thymidine phosphorylase (COG0213; EC 2.4.2.4): QUD59_RS12365 (WP_286237356.1, 509 aa)
  thymidine + phosphate = 2-deoxy-alpha-D-ribose 1-phosphate + thymine
- NrdB, Ribonucleotide reductase beta subunit (COG0208; EC 1.17.4.1): QUD59_RS03515 (WP_286239632.1, 376 aa)
  a 2'-deoxyribonucleoside 5'-diphosphate + [thioredoxin]-disulfide + H2O = a ribonucleoside 5'-diphosphate + [thioredoxin]-dithiol
- NrdA, Ribonucleotide reductase alpha subunit (COG0209; EC 1.17.4.1): QUD59_RS03520 (WP_286239633.1, 754 aa)
  a 2'-deoxyribonucleoside 5'-diphosphate + [thioredoxin]-disulfide + H2O = a ribonucleoside 5'-diphosphate + [thioredoxin]-dithiol
Not found in this genome: Cdd (COG0295), Udk (COG0572), Tdk (COG1435), Udp (COG2820), URH1 (COG1957)
